Organism: Chroogloeocystis siderophila 5.2 s.c.1. Proteins placed by automatic annotation (unreviewed entries).

Other members. Genes: NIES1031_02755 (A0A1U7HYV6)

Pathway: trehalose biosynthesis (glycan biosynthesis) in Chroogloeocystis siderophila 5.2 s.c.1.
